Ubiquinone and other terpenoid-quinone biosynthesis - Gemmatimonas phototrophica
KEGG pathway gph00130
Organism: Gemmatimonas phototrophica (Prokaryotes > Bacteria > Gemmatimonadota > Gemmatimonas)
Projected from a reference pathway through KEGG orthologs, so not all of it need apply to this organism.
Only part of this genome's gene assignments is listed here.
Class: Metabolism > Metabolism of cofactors and vitamins

Ubiquinone (UQ), also called coenzyme Q, and plastoquinone (PQ) are electron carriers in oxidative phosphorylation and photosynthesis, respectively. The quinoid nucleus of ubiquinone is derived from the shikimate pathway; 4-hydroxybenzoate is directly formed from chorismate in bacteria, while it can be formed from either chorismate or tyrosine in yeast. The following biosynthesis of terpenoid moiety involves reactions of prenylation, decarboxylation, and three hydroxylations alternating with three methylations. The order of these reactions are somewhat different between bacteria and yeast. Phylloquinone (vitamin K1), menaquinone (vitamin K2), and tocopherol (vitamin E) are fat-soluble vitamins. Phylloquinone is a compound present in all photosynthetic plants serving as a cofactor for photosystem I-mediated electron transport. Menaquinone is an obligatory component of the electron-transfer pathway in bacteria.

Reactions:
Chorismate => 3-[(1-Carboxyvinyl)oxy]benzoate. Chorismate <=> 3-[(1-Carboxyvinyl)oxy]benzoate + H2O (R10666, EC 4.2.1.151). Catalysed by chorismate dehydratase: GEMMAAP_08865.
Cyclic dehypoxanthine futalosine => 1,4-Dihydroxy-6-naphthoate. Cyclic dehypoxanthine futalosine <=> 1,4-Dihydroxy-6-naphthoate + Glycerone (R08589, EC 4.1.99.29). Catalysed by 5,8-dihydroxy-2-naphthoate synthase: GEMMAAP_16940.
3-(4-Hydroxyphenyl)pyruvate => Homogentisate. 3-(4-Hydroxyphenyl)pyruvate + Oxygen <=> Homogentisate + CO2 (R02521, EC 1.13.11.27). Catalysed by 4-hydroxyphenylpyruvate dioxygenase: GEMMAAP_11065.
